Phospholipid biosynthesis in Candidatus Thorarchaeota archaeon bin27

Genome GCA_020348985.1 (Asgardarchaeota); 3 of 8 orthologous groups present.

- CdsA, CDP-diglyceride synthetase (COG0575; EC 2.7.7.41): JSW61_13565 (UCE09981.1, 188 aa)
- Cls, Phosphatidylserine/phosphatidylglycerophosphate/cardiolipin synthase (COG1502; EC 2.7.8.8): JSW61_04110 (UCE11129.1, 561 aa)
- PgsA, Phosphatidylglycerophosphate synthase (COG0558; EC 2.7.8.5): JSW61_05345 (UCE11359.1, 198 aa), JSW61_12810 (UCE09834.1, 230 aa)
Not found in this genome: PlsB (COG2937), PlsC (COG0204), Psd (COG0688), PgpA (COG1267), PgpB (COG0671)
